Pathway: Cysteine and methionine metabolism - Deinococcus ficus
KEGG pathway dfc00270
Organism: Deinococcus ficus (Prokaryotes > Bacteria > Deinococcota > Deinococcus)
Genes are placed on KEGG's reference pathway by orthology. The organism may not use every step.
Class: Metabolism > Amino acid metabolism

Cysteine and methionine are sulfur-containing amino acids. Cysteine is synthesized from serine through different pathways in different organism groups. In bacteria and plants, cysteine is converted from serine (via acetylserine) by transfer of hydrogen sulfide. In animals, methionine-derived homocysteine is used as sulfur source and its condensation product with serine (cystathionine) is converted to cysteine. Cysteine is metabolized to pyruvate in multiple routes. Methionine is an essential amino acid, which animals cannot synthesize. In bacteria and plants, methionine is synthesized from aspartate. S-Adenosylmethionine (SAM), synthesized from methionine and ATP, is a methyl group donor in many important transfer reactions including DNA methylation for regulation of gene expression. SAM may also be used to regenerate methionine in the methionine salvage pathway.

Methionine biosynthesis, aspartate => homoserine => methionine (module M00017, partly present):
(1) L-Aspartate => 4-Phospho-L-aspartate. ATP + L-Aspartate <=> ADP + 4-Phospho-L-aspartate (R00480, EC 2.7.2.4). Catalysed by aspartate kinase: DFI_06940.
(2) 4-Phospho-L-aspartate => L-Aspartate 4-semialdehyde. L-Aspartate 4-semialdehyde + Orthophosphate + NADP+ <=> 4-Phospho-L-aspartate + NADPH + H+ (R02291, EC 1.2.1.11). Catalysed by aspartate-semialdehyde dehydrogenase: DFI_09420.
(3) L-Aspartate 4-semialdehyde <=> L-Homoserine. L-Homoserine + NAD+ <=> L-Aspartate 4-semialdehyde + NADH + H+ (R01773, EC 1.1.1.3). Catalysed by homoserine dehydrogenase: DFI_03925. Alternatively: L-Homoserine + NADP+ <=> L-Aspartate 4-semialdehyde + NADPH + H+ (R01775, EC 1.1.1.3). Catalysed by homoserine dehydrogenase: DFI_03925.
(4) L-Homoserine <=> O-Succinyl-L-homoserine. Succinyl-CoA + L-Homoserine <=> CoA + O-Succinyl-L-homoserine (R01777, EC 2.3.1.46). Catalysed by homoserine O-acetyltransferase/O-succinyltransferase: DFI_04645, DFI_17380.
(5) O-Succinyl-L-homoserine => L-Cystathionine. Reaction R03260. No gene is listed for this step.
(6) From the product of step 3: L-Homoserine => O-Phospho-L-homoserine. ATP + L-Homoserine <=> ADP + O-Phospho-L-homoserine (R01771, EC 2.7.1.39). Catalysed by homoserine kinase: DFI_12235.
(7) O-Phospho-L-homoserine => L-Cystathionine. Reaction R13363. No gene is listed for this step.
(8) L-Cystathionine => L-Homocysteine. L-Cystathionine + H2O <=> L-Homocysteine + Ammonia + Pyruvate (R01286, EC 4.4.1.13). Catalysed by cysteine-S-conjugate beta-lyase: DFI_10830.
(9) L-Homocysteine => L-Methionine. 5-Methyltetrahydrofolate + L-Homocysteine <=> Tetrahydrofolate + L-Methionine (R00946, EC 2.1.1.13). Catalysed by 5-methyltetrahydrofolate--homocysteine methyltransferase: DFI_07780.

Cysteine biosynthesis, methionine => cysteine (module M00609, partly present):
(1) L-Methionine => S-Adenosyl-L-methionine. Orthophosphate + Diphosphate + S-Adenosyl-L-methionine <=> ATP + L-Methionine + H2O (R00177, EC 2.5.1.6). Catalysed by S-adenosylmethionine synthetase: DFI_05020.
(2) S-Adenosyl-L-methionine => S-Adenosyl-L-homocysteine. Reaction R10404. No gene is listed for this step.
(3) S-Adenosyl-L-homocysteine => S-Ribosyl-L-homocysteine. S-Adenosyl-L-homocysteine + H2O <=> S-Ribosyl-L-homocysteine + Adenine (R00194, EC 3.2.2.9). Catalysed by adenosylhomocysteine nucleosidase: DFI_10835.
(4) S-Ribosyl-L-homocysteine => L-Homocysteine. S-Ribosyl-L-homocysteine <=> (S)-4,5-Dihydroxypentane-2,3-dione + L-Homocysteine (R01291, EC 4.4.1.21). Catalysed by S-ribosylhomocysteine lyase: DFI_12210.
(5) L-Homocysteine => L-Cystathionine. Reaction R10305. No gene is listed for this step.
(6) L-Cystathionine <=> L-Cysteine. Reaction R01001. No gene is listed for this step.

Further reactions:
- 5'-Methylthioadenosine => 5-Methylthio-D-ribose. 5'-Methylthioadenosine + H2O <=> Adenine + 5-Methylthio-D-ribose (R01401, EC 3.2.2.9). Catalysed by adenosylhomocysteine nucleosidase: DFI_10835.
- 5'-Methylthioadenosine => S-Methyl-5-thio-D-ribose 1-phosphate. 5'-Methylthioadenosine + Orthophosphate <=> Adenine + S-Methyl-5-thio-D-ribose 1-phosphate (R01402, EC 2.4.2.28). Catalysed by purine-nucleoside/S-methyl-5'-thioadenosine phosphorylase / adenosine deaminase: DFI_02890.
- L-Serine <=> O-Acetyl-L-serine. L-Serine + Acetyl-CoA <=> O-Acetyl-L-serine + CoA (R00586, EC 2.3.1.30). Catalysed by serine O-acetyltransferase: DFI_05170.
- L-Methionine => Methanethiol. L-Methionine + H2O <=> Methanethiol + Ammonia + 2-Oxobutanoate (R00654, EC 4.4.1.11). Catalysed by methionine-gamma-lyase: DFI_13110.
- Methanethiol => L-Methionine. O-Acetyl-L-homoserine + Methanethiol <=> L-Methionine + Acetate (R00651, EC 2.5.1.49). Catalysed by O-acetylhomoserine (thiol)-lyase: DFI_04640, DFI_11270.
- L-Homoserine => O-Acetyl-L-homoserine. Acetyl-CoA + L-Homoserine <=> CoA + O-Acetyl-L-homoserine (R01776, EC 2.3.1.31). Catalysed by homoserine O-acetyltransferase/O-succinyltransferase: DFI_04645, DFI_17380.
- O-Acetyl-L-homoserine => L-Homocysteine. O-Acetyl-L-homoserine + Hydrogen sulfide <=> L-Homocysteine + Acetate (R01287, EC 2.5.1.49). Catalysed by O-acetylhomoserine (thiol)-lyase: DFI_04640, DFI_11270.
- O-Acetyl-L-homoserine => L-Homocysteine. O-Acetyl-L-homoserine + Thiosulfate + Thioredoxin + H+ <=> L-Homocysteine + Sulfite + Thioredoxin disulfide + Acetate (R02026). Catalysed by O-acetylhomoserine (thiol)-lyase: DFI_04640, DFI_11270.
- 2-Oxobutanoate <=> (S)-2-Aminobutanoate. (S)-2-Aminobutanoate + 2-Oxoglutarate <=> 2-Oxobutanoate + L-Glutamate (R10991, EC 2.6.1.42). Catalysed by branched-chain amino acid aminotransferase: DFI_07960.
- L-Cysteine <=> Pyruvate. L-Cysteine + H2O <=> Hydrogen sulfide + Pyruvate + Ammonia (R00782, EC 4.4.1.13). Catalysed by cysteine-S-conjugate beta-lyase: DFI_10830.
- 3-Sulfino-L-alanine => 3-Sulfinylpyruvate. 3-Sulfino-L-alanine + 2-Oxoglutarate <=> 3-Sulfinylpyruvate + L-Glutamate (R02619, EC 2.6.1.1). Catalysed by aspartate aminotransferase: DFI_08260.
- Mercaptopyruvate => Pyruvate. Mercaptopyruvate + Thioredoxin <=> Hydrogen sulfide + Pyruvate + Thioredoxin disulfide (R03105, EC 2.8.1.2). Catalysed by thiosulfate/3-mercaptopyruvate sulfurtransferase: DFI_04885, DFI_13560.
- L-Cysteine <=> Mercaptopyruvate. L-Cysteine + 2-Oxoglutarate <=> Mercaptopyruvate + Glutamate (R00896, EC 2.6.1.1). Catalysed by aspartate aminotransferase: DFI_08260.
- L-Cysteate <=> 3-Sulfopyruvate. L-Cysteate + 2-Oxoglutarate <=> 3-Sulfopyruvate + L-Glutamate (R02433, EC 2.6.1.1). Catalysed by aspartate aminotransferase: DFI_08260.
- L-Cystine => Thiocysteine. L-Cystine + H2O <=> Pyruvate + Ammonia + Thiocysteine (R02408, EC 4.4.1.13). Catalysed by cysteine-S-conjugate beta-lyase: DFI_10830.
- L-Serine => Dehydroalanine. L-Serine <=> Dehydroalanine + H2O (R00590, EC 4.3.1.17). Catalysed by L-serine dehydratase: DFI_08920, DFI_09520.
- 3-Phosphonooxypyruvate <=> 3-Phospho-D-glycerate. 3-Phospho-D-glycerate + NAD+ <=> 3-Phosphonooxypyruvate + NADH + H+ (R01513, EC 1.1.1.95). Catalysed by D-3-phosphoglycerate dehydrogenase / 2-oxoglutarate reductase: DFI_07155.
- O-Acetyl-L-serine => S-Sulfo-L-cysteine. O-Acetyl-L-serine + Thiosulfate <=> S-Sulfo-L-cysteine + Acetate (R03132, EC 2.5.1.144). Catalysed by S-sulfo-L-cysteine synthase (O-acetyl-L-serine-dependent): DFI_05165.
- (2R)-3-Sulfolactate <=> 3-Sulfopyruvate. (2R)-3-Sulfolactate + NAD+ <=> 3-Sulfopyruvate + NADH + H+ (R07136, EC 1.1.1.37). Catalysed by malate dehydrogenase: DFI_01060.
